# Nitrotoluene degradation - Gilliamella apicola
KEGG pathway gap00633
Organism: Gilliamella apicola (Prokaryotes > Bacteria > other Gammaproteobacteria > Gilliamella)
The steps and any description are KEGG's general ones. This genome's genes are matched to them by orthology.
Class: Metabolism > Xenobiotics biodegradation and metabolism

[Reactions]
* Trinitrotoluene => 4-Hydroxylamino-2,6-dinitrotoluene. Trinitrotoluene + 2 NADPH + 2 H+ <=> 4-Hydroxylamino-2,6-dinitrotoluene + 2 NADP+ + H2O (R08014, EC 1.-.-.-). Catalysed by nitroreductase: GAPWK_2214; nitroreductase / dihydropteridine reductase: GAPWK_0556.
* Trinitrotoluene => 4-Hydroxylamino-2,6-dinitrotoluene. Trinitrotoluene + 2 NADH + 2 H+ <=> 4-Hydroxylamino-2,6-dinitrotoluene + 2 NAD+ + H2O (R08017, EC 1.-.-.-). Catalysed by nitroreductase: GAPWK_2214; nitroreductase / dihydropteridine reductase: GAPWK_0556.
* Trinitrotoluene => 2-Hydroxylamino-4,6-dinitrotoluene. Trinitrotoluene + 2 NADH + 2 H+ <=> 2-Hydroxylamino-4,6-dinitrotoluene + 2 NAD+ + H2O (R08042, EC 1.-.-.-). Catalysed by nitroreductase: GAPWK_2214; nitroreductase / dihydropteridine reductase: GAPWK_0556.
